A KEGG organism pathway
Organism: Arsenophonus apicola ArsBeeUS (Prokaryotes > Bacteria > Enterobacteria > Arsenophonus)
The steps and any description are KEGG's general ones. This genome's genes are matched to them by orthology.
Only part of this genome's gene assignments is listed here.

Reactions:
- 1-Hydroxymethylnaphthalene => 1-Naphthaldehyde. 1-Hydroxymethylnaphthalene + NAD+ <=> 1-Naphthaldehyde + NADH + H+ (R06917, EC 1.1.1.1). Catalysed by acetaldehyde dehydrogenase / alcohol dehydrogenase: adhE (LDL57_07670); alcohol dehydrogenase: LDL57_10465.
- (2-Naphthyl)methanol => 2-Naphthaldehyde. (2-Naphthyl)methanol + NAD+ <=> 2-Naphthaldehyde + NADH + H+ (R06927, EC 1.1.1.1). Catalysed by acetaldehyde dehydrogenase / alcohol dehydrogenase: adhE; alcohol dehydrogenase: LDL57_10465.

This pathway is Naphthalene degradation - Arsenophonus apicola ArsBeeUS.
KEGG pathway aet00626
Class: Metabolism > Xenobiotics biodegradation and metabolism
